Organism: Cytospora leucostoma. Proteins placed by automatic annotation (unreviewed entries).

Sub-pathway: N-acetyl-alpha-D-glucosamine 1-phosphate from alpha-D-glucosamine 6-phosphate (route I)
Step 1 of 2: glucosamine-phosphate N-acetyltransferase (EC 2.3.1.4). Genes: VPNG_08802 (A0A423W1M1), VPNG_07349 (A0A423WV88)
  D-glucosamine 6-phosphate + acetyl-CoA = N-acetyl-D-glucosamine 6-phosphate + CoA + H(+) [RHEA:10292]
Step 2 of 2: phosphoacetylglucosamine mutase (EC 5.4.2.3). Genes: VPNG_09691 (A0A423VJP9)
  N-acetyl-alpha-D-glucosamine 1-phosphate = N-acetyl-D-glucosamine 6-phosphate [RHEA:23804]

Not placed at a step:
Other members. Genes: VPNG_03660 (A0A423XCQ9)

Pathway: UDP-N-acetyl-alpha-D-glucosamine biosynthesis (nucleotide-sugar biosynthesis) in Cytospora leucostoma.
